Organism: Coprinellus micaceus. Proteins placed by automatic annotation (unreviewed entries).

Sub-pathway: sulfite from sulfate
Step 1 of 3: sulfate adenylyltransferase (EC 2.7.7.4); adenylyl-sulfate kinase (EC 2.7.1.25). Genes: MET3 (FA13DRAFT_1620780, A0A4Y7TWD2)
  sulfate + ATP + H(+) = adenosine 5'-phosphosulfate + diphosphate [RHEA:18133]
  adenosine 5'-phosphosulfate + ATP = 3'-phosphoadenylyl sulfate + ADP + H(+) [RHEA:24152]
Step 2 of 3: adenylyl-sulfate kinase (EC 2.7.1.25). Genes: FA13DRAFT_1759166 (A0A4Y7S455), FA13DRAFT_1761846 (A0A4Y7TTR7)
  adenosine 5'-phosphosulfate + ATP = 3'-phosphoadenylyl sulfate + ADP + H(+) [RHEA:24152]

Pathway: hydrogen sulfide biosynthesis (sulfur metabolism) in Coprinellus micaceus.
